EMBL GEMs Pseudoxanthomonas dokdonensis DSM 21858: Starch and sucrose metabolism
Organism: Pseudoxanthomonas dokdonensis DSM 21858
3 reactions and 3 genes.
The model file names no subsystems; reactions are grouped by the subsystem or pathway that their identifiers have in BiGG, VMH, KEGG or MetaCyc, so a group may be only a fragment of its pathway.

- H2O + Cellobiose -> 2 D-Glucose in the cytosol. Beta-glucosidase (EC 3.2.1.74), encoded by WP_057659738.1.
- H2O + Maltose -> 2 D-Glucose in the cytosol. Alpha glucosidase (EC 3.2.1.20), encoded by WP_057657228.1.
- Maltose + Phosphate -> D-Glucose + Beta D Glucose 1 phosphate in the cytosol. Maltose phosphorylase (EC 2.4.1.8), encoded by WP_057657043.1.